MapMan bin: RNA processing > pre-mRNA splicing > U2-type-intron-specific major spliceosome > U4/U6 U5 small nuclear ribonucleoprotein particle (snRNP) > protein factor (SNU23)
Species: Quercus lobata
Database: MapMan bin assignment (PLAZA 5.0)
Identifier: 16.2.1.5.2
Parent bin: RNA processing > pre-mRNA splicing > U2-type-intron-specific major spliceosome > U4/U6 U5 small nuclear ribonucleoprotein particle (snRNP)

Genes assigned to this bin (2):
- LOC115979399 (C2H2 and C2HC zinc fingers superfamily protein)
- LOC115982320 (zinc finger matrin-type protein 2-like)
